Organism: Homo sapiens

Predicted complexes listed under this subunit:
- SULT1A3, [this subunit], SULT1A2 [hu.MAP]
- SULT1A4, [this subunit], SULT1A2 [hu.MAP2]
- SULT1C2, SULT1A4, [this subunit], SULT1A2, SULT4A1 [hu.MAP3]
- SULT1C2, SULT1A4, [this subunit], SULT1A2, SULT1C3, SULT4A1 [hu.MAP3]
- SULT1C2, SULT1A4, [this subunit], SULT1A2, SULT1C3, BCL6B, SULT4A1 [hu.MAP3]

Subunit: SULT1A1